Organism: Zea mays
Source: MapMan bin assignment (PLAZA 5.0)

Genes assigned to this bin (2):
- LOC100281641 (50S ribosomal protein L28, chloroplastic-like)
- LOC100283221 (50S ribosomal protein L28, chloroplastic-like)

MapMan bin: Protein biosynthesis > organelle machinery > plastidial ribosome > large ribosomal subunit proteome > component psRPL28
Identifier: 17.7.2.1.24
Parent bin: Protein biosynthesis > organelle machinery > plastidial ribosome > large ribosomal subunit proteome
